# DOF4.5 targets

Organism: Arabidopsis thaliana
Source: PlantRegMap
Method: promoter motif matches that lie in conserved elements or pass the FunTFBS conservation filter

Targets with a functional binding site (FunTFBS) (13):
ASD2, AT1G05520, AT1G18610, AT2G46230, AT3G49060, AT4G22160, AT5G06470, AT5G09800, AT5G23370, CYP77A4, EMB3101, PBP1, PUX3

Targets with a motif in a conserved element (77):
AT4G24015, PI, ILL3, TMKL1, AT5G23350, AT4G20820, HAI1, ABF3, A/N-InvB, ADS1, AT1G20060, AT4G18180, AT4G39790, XIP1, HEC3, ATFP8, AT3G55430, AT5G38700, SDG35, AT2G24300, AT1G20065, AT4G28890, MYB84, AT5G65290, AT5G23360,
KUOX1, IDD1, AT5G58787, MIR166a, RHD6, AT1G55890, MYB60, NUDT11, AT4G39366, AT3G18960, AT1G17160, AT1G68960, AT5G14510, AT2G47310, ATCG00370, MYB68, AT1G51520, AT4G09620, NRT1.6, NDB4, AT1G69572, FAF4, AT1G75190, NAT7, HB32,
AR192, bZIP, AT1G23180, AT5G14090, AT1G54740, AT2G20805, AT3G62630, AT5G39785, AT3G25130, GATA1, AGL12, LAS, AT4G26790, OEP16-1, AT5G41380, AT4G18260, BRL2, AT5G54980, AT3G59415, LBD22, HB22, AT2G19540, AGO1, AT1G67238, AT4G23820,
AT2G07696, AT3G61520

Transcription factor gene: AT4G21080
Family: Dof
Product: Dof-type zinc finger domain-containing protein
